Glycoside Hydrolase family GH65

CAZy family.
Mechanism: Inverting a
Clan: GH-L
3D Structure Status: ( α / α ) 6 barrel
Catalytic Nucleophile/Base: phosphate for phosphorylases; water for hydrolases
Catalytic Proton Donor: Glu

Activities (name, then the residues and bonds around the reacting bond, then the reactant):
EC 3.2.1.28: trehalose a-1,1-glucosidase [aDGlcp 1,1 aDGlcp] H2O
EC 3.2.1.107: hydroxylysine exo-a-1,2-glucosidase [aDGlcp 1,2 bDGalp 1,X hydroxylysine H2O
EC 3.2.1.216: kojibiose a-1,2-glucosidase [aDGlcp 1,2 DGlcp] H2O
EC 3.2.1.115: branched-dextran exo-1,2-a-glucosidase [aDGlcp 1,2 aDGlcp 1,6 aDGlcp H2O
EC 2.4.1.8: maltose phosphorylase [aDGlcp 1,4 DGlcp] ePi
EC 2.4.1.64: trehalose phosphorylase [aDGlcp 1,1 aDGlcp] ePi
EC 2.4.1.216: trehalose 6-phosphate phosphorylase [aDGlcp 1,1 aDGlcp_6P] ePi
EC 2.4.1.230: kojibiose phosphorylase [aDGlcp 1,2 DGlcp] ePi
EC 2.4.1.279: nigeriose phosphorylase [aDGlcp 1,3 DGlcp] ePi
EC 2.4.1.282: a-1,3-glucosyl-L-rhamnose phosphorylase [aDGlcp 1,3 LRhap] ePi
EC 2.4.1.332: a-glucosyl-glycerol phosphorylase [aDGlcp 1,X glycerol] ePi
EC 2.4.1.334: a-1,3-glucan phosphorylase [aDGlcp 1,3 aDGlcp 1,3 aDGlcp ePi
EC 2.4.1.-: a-glucan phosphorylase [aDGlcp 1,X aDGlcp 1,X alcohol ePi
EC 2.4.1.-: Aprosamine a-glucosyltransferase [aDGlcp_4N 1,X alcohol e-NDP
Characterized enzymes:
nigerose phosphorylase (AmNP; SAMN02746066_01638), EC 2.4.1.279 - Anaerosporobacter mobilis DSM 15930; GenBank SHM33122.1; UniProt A0A1M7HX72
maltose phosphorylase (Bsel2056;Bsel_2056), EC 2.4.1.8 - [Bacillus] selenitireducens MLS10; GenBank ADH99560.1; UniProt D6XUS4
2-O-α-glucopyranosylglycerol: phosphate β-glucosyltransferase / 2-O-α-glucosylglycerol phosphorylase (GGP;Bsel_2816), EC 2.4.1.332 - [Bacillus] selenitireducens MLS10; GenBank ADI00307.1; UniProt D6XZ22; PDB 4KTP, 4KTR
maltose phosphorylase (MPase), EC 2.4.1.8 - Bacillus sp. RK-1; GenBank BAC54904.1; UniProt Q84IX5
1,3-α-oligoglucan phosphorylase (ChGP; Calhy_0070), EC 2.4.1.334 - Caldicellulosiruptor hydrothermalis 108; GenBank ADQ05832.1; UniProt E4Q9G1
kojibiose phosphorylase (CsKP;Csac_0439), EC 2.4.1.230 - Caldicellulosiruptor saccharolyticus DSM 8903; GenBank ABP66077.1; UniProt A4XGP2, H1XSN4; PDB 3WIQ, 3WIR
maltose phosphorylase (MalP;EF0957), EC 2.4.1.8 - Enterococcus faecalis V583; GenBank AAO80764.1; UniProt Q836Y7
kojibiose phosphorylase (YcjT; b1316), EC 2.4.1.230 - Escherichia coli str. K-12 substr. MG1655; GenBank AAC74398.1; UniProt P77154
kojibiose hydrolase (FjGH65A; Fjoh_4428), EC 3.2.1.216 - Flavobacterium johnsoniae UW101; GenBank ABQ07432.1; UniProt A5FBJ5; PDB 7FE3, 7FE4, 8IUC, 8YVR, 8YVS
maltose phosphorylase, EC 2.4.1.8 - Fructilactobacillus sanfranciscensis DSM 20451(T); GenBank CAA11905.1; UniProt O87772
trehalose phosphorylase (TPase), EC 2.4.1.64 - Geobacillus stearothermophilus SK-1; GenBank BAC20640.1; UniProt Q8GRC3
kojibiose phosphorylase (HoGP; Hore_00420), EC 2.4.1.230 - Halothermothrix orenii H 168; GenBank ACL68803.1; UniProt B8D049
3-O-α-glucopyranosyl-L-rhamnose phosphorylase (Cphy_1019), EC 2.4.1.282 - Lachnoclostridium phytofermentans ISDg; GenBank ABX41399.1; UniProt A9KM56
nigerose phosphorylase (Cphy_1874), EC 2.4.1.279 - Lachnoclostridium phytofermentans ISDg; GenBank ABX42243.1; UniProt A9KT32
nigerose phosphorylase (Cphy_3313), EC 2.4.1.279 - Lachnoclostridium phytofermentans ISDg; GenBank ABX43667.1; UniProt A9KSL5
1,3-α-oligoglucan phosphorylase (Cphy_3314), EC 2.4.1.334 - Lachnoclostridium phytofermentans ISDg; GenBank ABX43668.1; UniProt A9KSL6
maltose phosphorylase (LaGH65; MalP; LBA1870), EC 2.4.1.8 - Lactobacillus acidophilus NCFM; GenBank AAV43670.1; UniProt Q5FI04
trehalose-6-phosphate phosphorylase (TrePP;YeeA;L39593;LL0428), EC 2.4.1.216 - Lactococcus lactis subsp. lactis Il1403; GenBank AAK04526.1; UniProt Q9CID5
maltose phosphorylase, EC 2.4.1.8 - Levilactobacillus brevis ATCC 8287 Q7SIE1 1H54[A]
α-glucobiose α-glucan phosphorylase (MiGP; HMPREF0868_0806), EC 2.4.1.- - Mageeibacillus indolicus UPII9-5; GenBank ADC90669.1; UniProt D3R1R5
dextran α-1,2-debranching enzyme (MdDDE), EC 3.2.1.115 - Microbacterium dextranolyticum NBRC 14592; GenBank BDT61642.1
kojibiose hydrolase (MmGH;SAMN05216490_2434), EC 3.2.1.216 - Mucilaginibacter mallensis MP1X4; GenBank SDT07729.1; UniProt A0A1H1XG33
maltose phosphorylase (MapA), EC 2.4.1.8 - Paenibacillus sp. SH-55; GenBank BAD97810.1; UniProt Q50LH0
aprosamine α-glucosyltransferase (AprO), EC 2.4.1.- - Streptomyces sp. DSM 40477; GenBank CAF33038.1; UniProt Q2MFK3
trehalose phosphorylase (TreP), EC 2.4.1.64 - Thermoanaerobacter brockii ATCC 35047; GenBank BAB97299.1; UniProt Q8L164
kojibiose phosphorylase (KojP;KPase), EC 2.4.1.230 - Thermoanaerobacter brockii ATCC 35047; GenBank AAE30762.1; UniProt Q8L163
α,α-trehalose phosphorylase (TbGP; Tbis_2887), EC 2.4.1.64 - Thermobispora bispora DSM 43833; GenBank ADG89586.1; UniProt D6Y6U5
Trehalose-6-Phosphate Phosphorylase (WcTre6PPase;WS74_1295;Trepp_1), EC 2.4.1.216 - Weissella ceti WS74; GenBank AIM63544.1; UniProt A0A075U1V9; PDB 9LB6, 9LB7
acid trehalase (TreA), EC 3.2.1.28 - Aspergillus nidulans; GenBank AAB57642.1; UniProt P78617
AN9340.2 (TreA), EC 3.2.1.28 - Aspergillus nidulans FGSC A4; GenBank EAA66407.1; UniProt P78617
acid trehalase (Atc1;CaATC1), EC 3.2.1.28 - Candida albicans; GenBank AAV05390.1
protein α-glucosyl-1,2-β-galactosyl-L-hydroxylysine α-glucosidase (Athl1; PGGHG), EC 3.2.1.107 - Gallus gallus; GenBank BAR88294.1; UniProt F1NZI4
α-glucosyl-1,2-β-galactosyl-L-hydroxylysine α-glucosidase (Athl1; PGGHG), EC 3.2.1.107 - Homo sapiens; GenBank AAI09258.1; UniProt A0A024R1Z9, B4DJL7, Q32M88, Q8NF51, Q9H635; PDB 9SD4, 9SD5, 9SD6, 9SD7, 9SD8
trehalase (Atc1;CpATC1;CPAR2_208980), EC 3.2.1.28 - Candida parapsilosis CDC317; GenBank CCE43253.1; UniProt G8BDA6
acid trehalase (ATM1), EC 3.2.1.28 - Metarhizium acridum CQMA102; GenBank ABO93464.1; UniProt A9XE63, Q307Q4
acid trehalase (Ath1;CgATH1;CAGLOK05137g), EC 3.2.1.28 - Nakaseomyces glabratus Bg14; GenBank AGG12634.1; UniProt M1RNJ8
acid trehalase (vacuolar) (Ath1;YPR026w;YP9367.06), EC 3.2.1.28 - Saccharomyces cerevisiae S288c; GenBank CAA89280.1; UniProt P48016